# Valine, leucine and isoleucine biosynthesis - Caproicibacterium argilliputei
KEGG pathway carl00290
Organism: Caproicibacterium argilliputei (Prokaryotes > Bacteria > Clostridia > Caproicibacterium)
Derived from the reference map by orthology, which does not show that the pathway is active here.
Only part of this genome's gene assignments is listed here.
Class: Metabolism > Amino acid metabolism

Valine/isoleucine biosynthesis, pyruvate => valine / 2-oxobutanoate => isoleucine (module M00019, complete in this genome):
Step 1: Pyruvate => (S)-2-Acetolactate. (S)-2-Acetolactate + CO2 <=> 2 Pyruvate (R00226, EC 2.2.1.6). Catalysed by acetolactate synthase I/II/III large subunit: ilvB (PXC00_01460), ilvB (PXC00_13540); acetolactate synthase I/III small subunit: ilvN (PXC00_01465), ilvN (PXC00_13545).
Step 2: (S)-2-Acetolactate <=> 3-Hydroxy-3-methyl-2-oxobutanoic acid (R05071, EC 1.1.1.86). Catalysed by ketol-acid reductoisomerase: ilvC (PXC00_13550).
Step 3: 3-Hydroxy-3-methyl-2-oxobutanoic acid <=> (R)-2,3-Dihydroxy-3-methylbutanoate. (R)-2,3-Dihydroxy-3-methylbutanoate + NADP+ <=> 3-Hydroxy-3-methyl-2-oxobutanoic acid + NADPH + H+ (R04440, EC 1.1.1.86). Catalysed by ketol-acid reductoisomerase: ilvC.
- Alternative to steps 2-3: (S)-2-Acetolactate => (R)-2,3-Dihydroxy-3-methylbutanoate. (R)-2,3-Dihydroxy-3-methylbutanoate + NADP+ <=> (S)-2-Acetolactate + NADPH + H+ (R04439, EC 1.1.1.86). Catalysed by ketol-acid reductoisomerase: ilvC.
Step 4: (R)-2,3-Dihydroxy-3-methylbutanoate => 3-Methyl-2-oxobutanoic acid. (R)-2,3-Dihydroxy-3-methylbutanoate <=> 3-Methyl-2-oxobutanoic acid + H2O (R04441, EC 4.2.1.9). Catalysed by dihydroxy-acid dehydratase: ilvD (PXC00_02095), ilvD (PXC00_06735).
Step 5: 3-Methyl-2-oxobutanoic acid => L-Valine. L-Valine + 2-Oxoglutarate <=> 3-Methyl-2-oxobutanoic acid + L-Glutamate (R01214, EC 2.6.1.42). Catalysed by branched-chain amino acid aminotransferase: PXC00_05520.
Step 6: New starting compound: 2-Oxobutanoate => (S)-2-Aceto-2-hydroxybutanoate. Pyruvate + 2-Oxobutanoate <=> (S)-2-Aceto-2-hydroxybutanoate + CO2 (R08648, EC 2.2.1.6). Catalysed by acetolactate synthase I/II/III large subunit: ilvB; acetolactate synthase I/III small subunit: ilvN.
Step 7: (S)-2-Aceto-2-hydroxybutanoate <=> (R)-3-Hydroxy-3-methyl-2-oxopentanoate (R05069, EC 1.1.1.86). Catalysed by ketol-acid reductoisomerase: ilvC.
Step 8: (R)-3-Hydroxy-3-methyl-2-oxopentanoate <=> (R)-2,3-Dihydroxy-3-methylpentanoate. (R)-2,3-Dihydroxy-3-methylpentanoate + NADP+ <=> (R)-3-Hydroxy-3-methyl-2-oxopentanoate + NADPH + H+ (R05068, EC 1.1.1.86). Catalysed by ketol-acid reductoisomerase: ilvC.
Step 9: (R)-2,3-Dihydroxy-3-methylpentanoate => (S)-3-Methyl-2-oxopentanoic acid. (R)-2,3-Dihydroxy-3-methylpentanoate <=> (S)-3-Methyl-2-oxopentanoic acid + H2O (R05070, EC 4.2.1.9). Catalysed by dihydroxy-acid dehydratase: ilvD.
Step 10: (S)-3-Methyl-2-oxopentanoic acid => L-Isoleucine. L-Isoleucine + 2-Oxoglutarate <=> (S)-3-Methyl-2-oxopentanoic acid + L-Glutamate (R02199, EC 2.6.1.42). Catalysed by branched-chain amino acid aminotransferase: PXC00_05520.

Leucine biosynthesis, 2-oxoisovalerate => 2-oxoisocaproate (module M00432, complete in this genome):
Step 1: 3-Methyl-2-oxobutanoic acid + Acetyl-CoA => alpha-Isopropylmalate. alpha-Isopropylmalate + CoA <=> Acetyl-CoA + 3-Methyl-2-oxobutanoic acid + H2O (R01213, EC 2.3.3.13). Catalysed by 2-isopropylmalate synthase: leuA (PXC00_12540).
Step 2: alpha-Isopropylmalate <=> (2R,3S)-3-Isopropylmalate. alpha-Isopropylmalate <=> 2-Isopropylmaleate + H2O (R03968, EC 4.2.1.33). Catalysed by 3-isopropylmalate/(R)-2-methylmalate dehydratase large subunit: leuC (PXC00_13400); 3-isopropylmalate/(R)-2-methylmalate dehydratase small subunit: leuD (PXC00_13395). Then: (2R,3S)-3-Isopropylmalate <=> 2-Isopropylmaleate + H2O (R04001, EC 4.2.1.33). Catalysed by 3-isopropylmalate/(R)-2-methylmalate dehydratase large subunit: leuC; 3-isopropylmalate/(R)-2-methylmalate dehydratase small subunit: leuD.
Step 3: (2R,3S)-3-Isopropylmalate => 4-Methyl-2-oxopentanoate. (2R,3S)-3-Isopropylmalate + NAD+ <=> (2S)-2-Isopropyl-3-oxosuccinate + NADH + H+ (R04426, EC 1.1.1.85). Catalysed by 3-isopropylmalate dehydrogenase: leuB (PXC00_12535). Then: 4-Methyl-2-oxopentanoate + CO2 <=> (2S)-2-Isopropyl-3-oxosuccinate (R01652). Non-enzymatic.

Isoleucine biosynthesis, pyruvate => 2-oxobutanoate (module M00535, partly present):
Step 1: Pyruvate => (R)-2-Methylmalate. Reaction R07399.
Step 2: (R)-2-Methylmalate => 2-Methylmaleate. (R)-2-Methylmalate <=> 2-Methylmaleate + H2O (R03896, EC 4.2.1.35). Catalysed by 3-isopropylmalate/(R)-2-methylmalate dehydratase large subunit: leuC; 3-isopropylmalate/(R)-2-methylmalate dehydratase small subunit: leuD.
Step 3: 2-Methylmaleate => D-erythro-3-Methylmalate. 2-Methylmaleate + H2O <=> D-erythro-3-Methylmalate (R03898, EC 4.2.1.35). Catalysed by 3-isopropylmalate/(R)-2-methylmalate dehydratase large subunit: leuC; 3-isopropylmalate/(R)-2-methylmalate dehydratase small subunit: leuD.
Step 4: D-erythro-3-Methylmalate => 2-Oxobutanoate. 2-Oxobutanoate + CO2 + NADH + H+ <=> D-erythro-3-Methylmalate + NAD+ (R00994, EC 1.1.1.85). Catalysed by 3-isopropylmalate dehydrogenase: leuB.

Further reactions:
- L-Threonine => 2-Oxobutanoate. L-Threonine <=> 2-Oxobutanoate + Ammonia (R00996, EC 4.3.1.19). Catalysed by threonine dehydratase: ilvA (PXC00_01470).
- L-Leucine <=> 4-Methyl-2-oxopentanoate. L-Leucine + 2-Oxoglutarate <=> 4-Methyl-2-oxopentanoate + L-Glutamate (R01090, EC 2.6.1.42). Catalysed by branched-chain amino acid aminotransferase: PXC00_05520.

Modules complete in this genome:
- Valine/isoleucine biosynthesis, pyruvate => valine / 2-oxobutanoate => isoleucine (M00019)
- Isoleucine biosynthesis, threonine => 2-oxobutanoate => isoleucine (M00570)
- Leucine biosynthesis, 2-oxoisovalerate => 2-oxoisocaproate (M00432)
